Polypeptide chain elongation in Bombus bifarius

Class: Protein biosynthesis. Proteins placed by automatic annotation (unreviewed entries).

Other members. Genes: LOC117204794 (A0A6P8MA52)
